One subsystem of 1206729.4 (emmamglass/ProbioticsAndWomensHealth), a genome-scale metabolic model of Nocardia exalbida NBRC 100660: 17 reactions and 33 genes.
The model file names no subsystems; reactions are grouped by the subsystem or pathway that their identifiers have in BiGG, VMH, KEGG or MetaCyc, so a group may be only a fragment of its pathway.
The model names genes by KEGG entries, such as noz:DMB37_06890. These are probably homologs, not this organism's own genes.

- Pretyrosine + H+ → H2O + CO2 + L-Phenylalanine in the cytosol. L-Arogenate hydro-lyase (decarboxylating) (EC 4.2.1.51, 4.2.1.91), encoded by noz:DMB37_06890 or bbay:A4V04_08065 or ddn:DND132_2219 or alq:C7Y71_000395 or ali:AZOLI_p10086 or lne:FZC33_18180 or bsym:CIT39_14715 or cun:Cul210932_2191 or nbr:O3I_000465.
- Shikimate + NADP ⇌ 3-Dehydroshikimate + NADPH + H+ in the cytosol. Shikimate 5-Dehydrogenase (EC 1.1.1.25, 1.1.1.282), encoded by nsl:BOX37_19375 or msu:MS0133.
- 5-Dehydroquinate ⇌ H2O + 3-Dehydroshikimate in the cytosol. 3-DEHYDROQUINATE-DEHYDRATASE-RXN (EC 4.2.1.10), encoded by noz:DMB37_19880.
- 1-(2-carboxyphenylamino)-1-deoxyribulose 5-phosphate + H+ → H2O + CO2 + Indoleglycerol phosphate in the cytosol. 1-(2-Carboxyphenylamino)-1-deoxy-D-ribulose-5-phosphate (EC 4.1.1.48), encoded by nbr:O3I_012410.
- Indoleglycerol phosphate ⇌ indol + Glyceraldehyde3-phosphate in the cytosol. (1S,2R)-1-C-(Indol-3-Yl)Glycerol 3-Phosphate D-Glyceraldehyde-3-Phosphate-Lyase (EC 4.1.2.8, 4.2.1.20), encoded by nbr:O3I_012420 or ncy:NOCYR_3535 or nbr:O3I_012415.
- L-Serine + indol → L-Tryptophan + H2O in the cytosol. L-Serine hydro-lyase (adding indoleglycerol-phosphate) (EC 4.2.1.122, 4.2.1.20), encoded by nbr:O3I_012420 or ncy:NOCYR_3535 or nbr:O3I_012415.
- H2O + Phosphoenolpyruvate + D-Erythrose4-phosphate → DAHP + Phosphate in the cytosol. Dahpsyn-Rxn.N (EC 2.5.1.54, 4.1.2.15), encoded by sen:SACE_5545 or ncy:NOCYR_0629 or sacg:FDZ84_20980 or nbr:O3I_011520.
- DAHP → Phosphate + 5-Dehydroquinate in the cytosol. 3-Dehydroquinate-Synthase-Rxn.D (EC 4.2.3.4), encoded by nbr:O3I_028390 or nbr:O3I_028395.
- ATP + Shikimate ⇌ 3-phosphoshikimate + ADP + H+ in the cytosol. ATP:shikimate 3-phosphotransferase (EC 2.7.1.71), encoded by nbr:O3I_028390.
- Phosphoenolpyruvate + 3-phosphoshikimate → Phosphate + 5-O--1-Carboxyvinyl-3-phosphoshikimate in the cytosol. 3-Phosphoshikimate 1-Carboxyvinyltransferase (EC 2.5.1.19), encoded by noz:DMB37_13655.
- 5-O--1-Carboxyvinyl-3-phosphoshikimate → Phosphate + Chorismate in the cytosol. Chorismate Synthase (EC 4.2.3.5), encoded by nfa:NFA_36350 or brv:CFK39_00005.
- Chorismate → Prephenate in the cytosol. Chorismate Mutase (EC 5.4.99.5), encoded by noz:DMB37_21295 or nah:F5544_40230.
- Prephenate + H+ → H2O + CO2 + Phenylpyruvate in the cytosol. Prephenate Dehydratase (EC 4.2.1.51, 4.2.1.91), encoded by noz:DMB37_06890 or bbay:A4V04_08065 or ddn:DND132_2219 or alq:C7Y71_000395 or ali:AZOLI_p10086 or lne:FZC33_18180 or bsym:CIT39_14715 or cun:Cul210932_2191 or nbr:O3I_000465.
- NAD + Prephenate → NADH + CO2 + p-hydroxyphenylpyruvate in the cytosol. Prephenate Dehydrogenase (EC 1.3.1.12), encoded by noz:DMB37_22125.
- L-Glutamine + Chorismate → Pyruvate + L-Glutamate + H+ + Anthranilate in the cytosol. ANS (EC 4.1.3.27), encoded by sen:SACE_5354 or noz:DMB37_32880.
- Anthranilate + PRPP → N-5-phosphoribosyl-anthranilate + PPi + H+ in the cytosol. ANPRT (EC 2.4.2.18), encoded by daa:AKL17_1428 or sat:SYN_02590 or noz:DMB37_32065.
- NH3 + Chorismate → H2O + Pyruvate + H+ + Anthranilate in the cytosol. Chorismate Pyruvate-Lyase (Amino-Accepting; Anthranilate-Forming) (EC 4.1.3.27), encoded by sen:SACE_5354 or noz:DMB37_32880.

Genes: noz:DMB37_06890, bbay:A4V04_08065, ddn:DND132_2219, alq:C7Y71_000395, ali:AZOLI_p10086, lne:FZC33_18180, bsym:CIT39_14715, cun:Cul210932_2191, nbr:O3I_000465, nsl:BOX37_19375, msu:MS0133, nbr:O3I_012420, ncy:NOCYR_3535, nbr:O3I_012415, nfa:NFA_36350, brv:CFK39_00005, nbr:O3I_012410, noz:DMB37_19880, sen:SACE_5545, ncy:NOCYR_0629, sacg:FDZ84_20980, nbr:O3I_011520, nbr:O3I_028390, nbr:O3I_028395, noz:DMB37_13655, noz:DMB37_21295, nah:F5544_40230, daa:AKL17_1428, sat:SYN_02590, noz:DMB37_32065, noz:DMB37_22125, sen:SACE_5354, noz:DMB37_32880

Subsystem: Phenylalanine, tyrosine and tryptophan biosynthesis